Organism: Schrenkiella parvula
Source: MapMan bin assignment (PLAZA 5.0)

PAF1C initiation and complex (6):
Sp7g27640 Sp2g03480 Sp2g24400 Sp3g20360 Sp3g24670 Sp5g36040

ELONGATOR complex (8):
Sp6g07430, Sp6g12400, Sp3g31820, SpUn0030_0010, Sp3g09500, Sp1g12090, Sp6g30340, Sp1g36410

SPT4-SPT5 complex (3):
Sp2g26760, Sp6g09600, Sp6g34300

SPT6-IWS1 complex (5):
Sp5g20200, Sp7g17720, Sp1g27800, Sp2g01330, Sp4g16540

Regulatory protein (1):
Sp7g37340

TFIIs factor (1):
Sp4g20900

MapMan bin: RNA biosynthesis > RNA polymerase II-dependent transcription > transcription elongation
Identifier: 15.3.5
Parent bin: RNA biosynthesis > RNA polymerase II-dependent transcription
Child terms with annotated genes: RNA biosynthesis > RNA polymerase II-dependent transcription > transcription elongation > PAF1C transcription initiation and elongation complex (6); RNA biosynthesis > RNA polymerase II-dependent transcription > transcription elongation > ELONGATOR transcription elongation complex (8); RNA biosynthesis > RNA polymerase II-dependent transcription > transcription elongation > SPT4-SPT5 transcription elongation complex (3); RNA biosynthesis > RNA polymerase II-dependent transcription > transcription elongation > SPT6-IWS1 transcription elongation complex (5); RNA biosynthesis > RNA polymerase II-dependent transcription > transcription elongation > regulatory protein (MINIYO) (1); RNA biosynthesis > RNA polymerase II-dependent transcription > transcription elongation > TFIIs transcription elongation factor (1)
